Sulfur relay system - Methanobrevibacter olleyae
KEGG pathway mol04122
Organism: Methanobrevibacter olleyae (Prokaryotes > Archaea > Methanobacteriota > Methanobrevibacter)
The steps and any description are KEGG's general ones. This genome's genes are matched to them by orthology.
Class: Genetic Information Processing > Folding, sorting and degradation

## Interactions and regulation (reference wiring, genes placed by orthology)
- YLM1_1054 [iscS] activates YLM1_0165 [thiI].

## Genes
- YLM1_1054: cysteine desulfurase NifS [K04487; EC 2.8.1.7]
- YLM1_0636: molybdenum cofactor biosynthesis protein MoaE [K03635; EC 2.8.1.12]
- YLM1_0034: molybdopterin cofactor biosynthesis protein A MoaA [K03639; EC 4.1.99.22]
- YLM1_1148: molybdenum cofactor biosynthesis protein C MoaC [K03637; EC 4.6.1.17]
- YLM1_1242: molybdenum cofactor biosynthesis protein B MoaB [K03638; EC 2.7.7.75]
- YLM1_0165: thiamine biosynthesis ATP pyrophosphatase ThiI [K03151; EC 2.8.1.4]
- YLM1_0227: thiamine biosynthesis protein ThiS [K03154]
